# RNA biosynthesis > RNA polymerase II-dependent transcription > transcription co-activation > SAGA complex

Organism: Triticum dicoccoides
Source: MapMan bin assignment (PLAZA 5.0)

RNA biosynthesis > RNA polymerase II-dependent transcription > transcription co-activation > SAGA complex > HAT histone acetyltransferase module (11):
LOC119302293 LOC119303155 LOC119308079 LOC119311835 LOC119316317 LOC119330860 LOC119340121 TRIDC1AG020570 TRIDC1AG033750 TRIDC3AG073240 TRIDC3BG084410

RNA biosynthesis > RNA polymerase II-dependent transcription > transcription co-activation > SAGA complex > DUB histone deubiquitinating module (6):
TRIDC1AG033710, TRIDC1BG039050, TRIDC2AG072460, TRIDC2BG078660, TRIDC3AG060540, TRIDC3BG068530

RNA biosynthesis > RNA polymerase II-dependent transcription > transcription co-activation > SAGA complex > SPT recruitment module (22):
- LOC119279104 (uncharacterized LOC119279104)
- LOC119286660 (uncharacterized LOC119286660)
- LOC119295096 (uncharacterized LOC119295096)
- LOC119299556 (uncharacterized LOC119299556)
- LOC119300968 (transcription initiation factor TFIID subunit 13-like)
- LOC119307649 (uncharacterized LOC119307649)
- LOC119330054 (transcription initiation factor TFIID subunit 1-like)
- LOC119337533 (transcription initiation factor TFIID subunit 1-like)
- LOC119353573 (transcription-associated protein 1-like)
- LOC119354827 (uncharacterized LOC119354827)
- LOC119356756 (uncharacterized LOC119356756)
- LOC119363964 (uncharacterized LOC119363964)
- LOC119365986 (uncharacterized LOC119365986)
- TRIDC1AG015210
- TRIDC1AG019380
- TRIDC1BG019060
- TRIDC1BG024240
- TRIDC2BG021380
- TRIDC3AG001280
- TRIDC7AG072340
- TRIDC7AG072350
- TRIDC7BG068470

Identifier: 15.3.4.3
Parent bin: RNA biosynthesis > RNA polymerase II-dependent transcription > transcription co-activation
Child terms with annotated genes: RNA biosynthesis > RNA polymerase II-dependent transcription > transcription co-activation > SAGA complex > HAT histone acetyltransferase module (11); RNA biosynthesis > RNA polymerase II-dependent transcription > transcription co-activation > SAGA complex > DUB histone deubiquitinating module (6); RNA biosynthesis > RNA polymerase II-dependent transcription > transcription co-activation > SAGA complex > SPT recruitment module (22)
